A KEGG organism pathway
Organism: Arthrobacter jinronghuae (Prokaryotes > Bacteria > Actinomycetota > Arthrobacter)
Projected from a reference pathway through KEGG orthologs, so not all of it need apply to this organism.
Only part of this genome's gene assignments is listed here.

Genes:
  N2K98_13620: dihydrofolate reductase [K00287; EC 1.5.1.3]
  N2K98_13615: thymidylate synthase [K00560; EC 2.1.1.45]
  N2K98_04205: serine hydroxymethyltransferase [K00600; EC 2.1.2.1]
  N2K98_16365: serine hydroxymethyltransferase [K00600; EC 2.1.2.1]
  N2K98_12935: 5-formyltetrahydrofolate cyclo-ligase [K01934; EC 6.3.3.2]

This pathway is Folate transport and metabolism - Arthrobacter jinronghuae.
KEGG pathway ajr04981
Class: Organismal Systems > Digestive system
